External stimuli response > symbiont > lipid biosynthesis
Brachypodium distachyon, MapMan bin assignment (PLAZA 5.0)

Identifier: 26.10.3
Parent bin: External stimuli response > symbiont
Child terms with annotated genes: External stimuli response > symbiont > lipid biosynthesis > palmitoyl-ACP thioesterase (FatM) (2); External stimuli response > symbiont > lipid biosynthesis > glycerol-3-phosphate acyl transferase (RAM2) (1)

External stimuli response > symbiont > lipid biosynthesis > palmitoyl-ACP thioesterase (FatM) (2):
LOC100823326, LOC100838886

External stimuli response > symbiont > lipid biosynthesis > glycerol-3-phosphate acyl transferase (RAM2) (1):
- LOC100823826 (glycerol-3-phosphate 2-O-acyltransferase 6)
